CMP-3-deoxy-D-manno-octulosonate biosynthesis in Leptolyngbya boryana NIES-2135

Class: Nucleotide-sugar biosynthesis. Proteins placed by automatic annotation (unreviewed entries).

Sub-pathway: CMP-3-deoxy-D-manno-octulosonate from 3-deoxy-D-manno-octulosonate and CTP
Step 1 of 1: 3-deoxy-manno-octulosonate cytidylyltransferase (EC 2.7.7.38). Genes: kdsB (NIES2135_09090, A0A1Z4JBD1)
  3-deoxy-alpha-D-manno-oct-2-ulosonate + CTP = CMP-3-deoxy-beta-D-manno-octulosonate + diphosphate [RHEA:23448]
